UDP-N-acetyl-alpha-D-glucosamine biosynthesis in Azotobacter chroococcum NCIMB 8003

Class: Nucleotide-sugar biosynthesis. Proteins placed by automatic annotation (unreviewed entries).

Sub-pathway: UDP-N-acetyl-alpha-D-glucosamine from N-acetyl-alpha-D-glucosamine 1-phosphate
Step 1 of 1: UDP-N-acetylglucosamine diphosphorylase (EC 2.7.7.23); glucosamine-1-phosphate N-acetyltransferase (EC 2.3.1.157). Genes: glmU (Achr_40450, A0A0C4WUB0)
  N-acetyl-alpha-D-glucosamine 1-phosphate + UTP + H(+) = UDP-N-acetyl-alpha-D-glucosamine + diphosphate [RHEA:13509]
  alpha-D-glucosamine 1-phosphate + acetyl-CoA = N-acetyl-alpha-D-glucosamine 1-phosphate + CoA + H(+) [RHEA:13725]
